Chlorophyll biosynthesis in Notodromas monacha

Class: Porphyrin-containing compound metabolism. Proteins placed by automatic annotation (unreviewed entries).

Other members. Genes: NMOB1V02_LOCUS11212 (A0A7R9BYK1)
